Pathway: Biosynthesis of ansamycins - Streptomyces alfalfae
KEGG pathway ssia01051
Organism: Streptomyces alfalfae (Prokaryotes > Bacteria > Actinomycetota > Streptomyces)
Derived from the reference map by orthology, which does not show that the pathway is active here.
Class: Metabolism > Metabolism of terpenoids and polyketides

Reactions
Aminofructose 6-phosphate => Iminoerythrose 4-phosphate. Aminofructose 6-phosphate + D-Ribose 5-phosphate <=> Iminoerythrose 4-phosphate + Sedoheptulose 7-phosphate (R06590, EC 2.2.1.1). Catalysed by transketolase: A7J05_00325, A7J05_00330, A7J05_06190, A7J05_27300, A7J05_36405, A7J05_36410.

Other genes on the map
A7J05_02360: 3-hydroxyacyl-CoA dehydrogenase [K16024]
A7J05_02370: methoxymalonate biosynthesis protein [K16025]
A7J05_02375: acyl-CoA dehydrogenase [K16026; EC 1.2.99.11]
A7J05_02385: hypothetical protein [K16027]
A7J05_02365: SAM-dependent methyltransferase [K16028]
